Organism: Medicago truncatula
Source: MapMan bin assignment (PLAZA 5.0)

Lactoyl-glutathione lyase (8):
Medtr2g023500, Medtr3g110185, Medtr4g039890, Medtr4g057685, Medtr4g132260, Medtr4g132270, Medtr6g087120, Medtr8g102980

Hydroxy-acyl-glutathione hydrolase (3):
Medtr2g099090 Medtr4g068100 Medtr5g068440

Glutathione-independent glyoxalase (1):
Medtr3g064140

D-lactate dehydrogenase (1):
Medtr7g107050

MapMan bin: Cellular respiration > glycolysis > methylglyoxal degradation
Identifier: 2.1.2
Parent bin: Cellular respiration > glycolysis
Child terms with annotated genes: Cellular respiration > glycolysis > methylglyoxal degradation > lactoyl-glutathione lyase (GLX1) (8); Cellular respiration > glycolysis > methylglyoxal degradation > hydroxy-acyl-glutathione hydrolase (GLX2) (3); Cellular respiration > glycolysis > methylglyoxal degradation > glutathione-independent glyoxalase (GLY-III) (1); Cellular respiration > glycolysis > methylglyoxal degradation > D-lactate dehydrogenase (1)
